A KEGG organism pathway
Organism: Algoriphagus halophytocola (Prokaryotes > Bacteria > Bacteroidota > Algoriphagus)
Genes are placed on KEGG's reference pathway by orthology. The organism may not use every step.
Only part of this genome's gene assignments is listed here.

Reactions
  Isochorismate => 2-Succinyl-5-enolpyruvyl-6-hydroxy-3-cyclohexene-1-carboxylate. Isochorismate + 2-Oxoglutarate <=> 2-Succinyl-5-enolpyruvyl-6-hydroxy-3-cyclohexene-1-carboxylate + CO2 (R08165, EC 2.2.1.9). Catalysed by 2-succinyl-5-enolpyruvyl-6-hydroxy-3-cyclohexene-1-carboxylate synthase: menD (OM944_06140).
  2-Succinylbenzoate => 2-Succinylbenzoyl-CoA. ATP + 2-Succinylbenzoate + CoA <=> AMP + Diphosphate + 2-Succinylbenzoyl-CoA (R04030, EC 6.2.1.26). Catalysed by o-succinylbenzoate---CoA ligase: OM944_06360.
  2-Methoxy-6-all-trans-polyprenyl-1,4-benzoquinol => 5-Methoxy-2-methyl-3-(all-trans-polyprenyl)benzene-1,4-diol. S-Adenosyl-L-methionine + 2-Methoxy-6-all-trans-polyprenyl-1,4-benzoquinol <=> S-Adenosyl-L-homocysteine + 5-Methoxy-2-methyl-3-(all-trans-polyprenyl)benzene-1,4-diol (R09737, EC 2.1.1.201). Catalysed by demethylmenaquinone methyltransferase / 2-methoxy-6-polyprenyl-1,4-benzoquinol methylase: ubiE (OM944_10230).
  Demethylmenaquinol => Menaquinol. Demethylmenaquinol + S-Adenosyl-L-methionine <=> Menaquinol + S-Adenosyl-L-homocysteine (R09736, EC 2.1.1.163). Catalysed by demethylmenaquinone methyltransferase / 2-methoxy-6-polyprenyl-1,4-benzoquinol methylase: ubiE.
  3-(4-Hydroxyphenyl)pyruvate => Homogentisate. 3-(4-Hydroxyphenyl)pyruvate + Oxygen <=> Homogentisate + CO2 (R02521, EC 1.13.11.27). Catalysed by 4-hydroxyphenylpyruvate dioxygenase: hppD (OM944_02765).
  2-Polyprenyl-6-methoxy-1,4-benzoquinone + S-Adenosyl-L-methionine <=> 2-Polyprenyl-3-methyl-6-methoxy-1,4-benzoquinone + S-Adenosyl-L-homocysteine (R08774). Catalysed by demethylmenaquinone methyltransferase / 2-methoxy-6-polyprenyl-1,4-benzoquinol methylase: ubiE.

This pathway is Ubiquinone and other terpenoid-quinone biosynthesis - Algoriphagus halophytocola.
KEGG pathway ahao00130
Class: Metabolism > Metabolism of cofactors and vitamins
